Organism: Sporosarcina psychrophila DSM 6497, genome GCF_001590685.1 (Bacilli); 8 of 9 orthologous groups of one pathway present.

- FolE, GTP cyclohydrolase I (COG0302; EC 3.5.4.16): AZE41_RS13535 (WP_067213970.1, 189 aa)
  GTP + H2O = 7,8-dihydroneopterin 3'-triphosphate + formate + H(+)
- NIF3, GTP cyclohydrolase II (COG0327; EC 3.5.4.16): AZE41_RS13200 (WP_067210239.1, 372 aa)
  GTP + H2O = 7,8-dihydroneopterin 3'-triphosphate + formate + H(+)
- PhoA, Alkaline phosphatase (COG1785; EC 3.1.3.1): AZE41_RS20955 (WP_067213619.1, 459 aa)
  a phosphate monoester + H2O = an alcohol + phosphate
- FolB, Dihydroneopterin aldolase (COG1539; EC 4.1.2.25): AZE41_RS21565 (WP_067213714.1, 122 aa)
  7,8-dihydroneopterin = 6-hydroxymethyl-7,8-dihydropterin + glycolaldehyde
- FolK, 7,8-dihydro-6-hydroxymethylpterin-pyrophosphokinase (COG0801; EC 2.7.6.3): AZE41_RS21560 (WP_067213713.1, 161 aa)
  6-hydroxymethyl-7,8-dihydropterin + ATP = (7,8-dihydropterin-6-yl)methyl diphosphate + AMP + H(+)
- FolP, Dihydropteroate synthase (COG0294; EC 2.5.1.15): AZE41_RS21570 (WP_067213715.1, 282 aa)
  (7,8-dihydropterin-6-yl)methyl diphosphate + 4-aminobenzoate = 7,8-dihydropteroate + diphosphate
- FolC, Folylpolyglutamate synthase/Dihydrofolate synthase (COG0285; EC 6.3.2.12;EC 6.3.2.17): AZE41_RS08620 (WP_067208092.1, 406 aa)
  7,8-dihydropteroate + L-glutamate + ATP = 7,8-dihydrofolate + ADP + phosphate + H(+); (6S)-5,6,7,8-tetrahydrofolyl-(gamma-L-Glu)(n) + L-glutamate + ATP = (6S)-5,6,7,8-tetrahydrofolyl-(gamma-L-Glu)(n+1) + ADP + phosphate + H(+)
- FolA, Dihydrofolate reductase (COG0262; EC 1.5.1.3): AZE41_RS04565 (WP_067206174.1, 189 aa), AZE41_RS12235 (WP_067209774.1, 159 aa)
  (6S)-5,6,7,8-tetrahydrofolate + NADP(+) = 7,8-dihydrofolate + NADPH + H(+)
Not found in this genome: FolE2 (COG1469)

Pathway or system: Folate biosynthesis.
